# Phytohormone action > auxin > perception and signal transduction > transcriptional repressor (IAA/AUX)

Organism: Beta vulgaris subsp. vulgaris
Source: MapMan bin assignment (MapMan store resource 534)

Genes assigned to this bin (18):
bv_023030_kfcj bv3_070500_qmdq bv_012830_usrc bv8_198610_rfoi bv8_193910_iozs bv9_224630_yqiq bv5_120300_dgcq bv5_120320_miwd bv7_166630_ngxp bv8_196860_akgk bv6_152930_rens bv4_082260_dzqn bv_001550_hzdz bv9_220380_qgeu bv4_082270_xkxh bv9_220390_mmps bv5_104590_hikg bv9_221270_ojdd

Identifier: 11.2.2.2
Parent bin: Phytohormone action > auxin > perception and signal transduction
